One subsystem of EMBL GEMs Natronincola ferrireducens DSM 18346, a genome-scale metabolic model of Natronincola ferrireducens DSM 18346: 38 reactions and 9 genes.
The model file names no subsystems; reactions are grouped by the subsystem or pathway that their identifiers have in BiGG, VMH, KEGG or MetaCyc, so a group may be only a fragment of its pathway.

- 2 Acetyl-CoA <=> Acetoacetyl-CoA + CoA in the cytosol. Acetyl-CoA C-acetyltransferase (EC 2.3.1.9), encoded by WP_090553739.1.
- Acetyl-CoA + Butanoyl-CoA <=> 3-Oxohexanoyl-CoA + CoA in the cytosol. Acetyl-CoA C-acyltransferase (butanoyl-CoA) (r) (EC 2.3.1.9), encoded by WP_090553739.1.
- Acetyl-CoA + Hexanoyl-CoA (n-C6:0CoA) <=> 3-Oxooctanoyl-CoA + CoA in the cytosol. Acetyl-CoA C-acyltransferase (hexanoyl-CoA) (r) (EC 2.3.1.9), no gene assigned.
- Acetyl-CoA + Octanoyl-CoA (n-C8:0CoA) <=> 3-Oxodecanoyl-CoA + CoA in the cytosol. Acetyl-CoA C-acyltransferase (octanoyl-CoA) (r) (EC 2.3.1.9), no gene assigned.
- Acetyl-CoA + Dodecanoyl-CoA (n-C12:0CoA) <=> 3-Oxotetradecanoyl-CoA + CoA in the cytosol. Acetyl-CoA C-acyltransferase (dodecanoyl-CoA) (r) (EC 2.3.1.9), no gene assigned.
- Acetyl-CoA + ATP + Bicarbonate => ADP + H+ + Malonyl-CoA + Phosphate in the cytosol. Acetyl-CoA carboxylase (EC 6.4.1.2), encoded by WP_090553732.1 and WP_090553734.1.
- Acyl carrier protein + Malonyl-CoA <=> CoA + Malonyl-[acyl-carrier protein] in the cytosol. Malonyl-CoA-ACP transacylase (EC 2.3.1.86), encoded by WP_090552219.1 or (WP_090550067.1 and WP_090552219.1).
- Acetyl-ACP + H+ + Malonyl-[acyl-carrier protein] => Acyl carrier protein + Acetoacetyl-ACP + CO2 in the cytosol. Beta-ketoacyl-ACP synthase (EC 2.3.1.86), encoded by WP_090552212.1 or WP_090552230.1.
- Acyl carrier protein + Acetyl-CoA <=> Acetyl-ACP + CoA in the cytosol. Acetyl-CoA ACP transacylase (EC 2.3.1.86), encoded by WP_090552212.1 or WP_090552230.1 or (WP_090550067.1 and WP_090552212.1).
- Acetyl-CoA + H+ + Malonyl-[acyl-carrier protein] => Acetoacetyl-ACP + CO2 + CoA in the cytosol. Beta-ketoacyl-ACP synthase (2) (EC 2.3.1.180), encoded by WP_090552212.1 or WP_090552230.1.
- H+ + Malonyl-[acyl-carrier protein] => Acetyl-ACP + CO2 in the cytosol. Malonyl-ACP decarboxylase (EC 4.1.1.87), encoded by WP_090552212.1 or WP_090552230.1.
- Butanoyl-CoA + FAD <=> Crotonoyl-CoA + FADH2 in the cytosol. Acyl-CoA dehydrogenase (butanoyl-CoA) (EC 1.3.99.3), encoded by WP_090549740.1.
- (S)-3-Hydroxybutanoyl-CoA <=> Crotonoyl-CoA + H2O in the cytosol. 3-hydroxyacyl-CoA dehydratase (3-hydroxybutanoyl-CoA) (EC 4.2.1.55), no gene assigned.
- FAD + Hexanoyl-CoA (n-C6:0CoA) <=> FADH2 + Trans-Hex-2-enoyl-CoA in the cytosol. Acyl-CoA dehydrogenase (hexanoyl-CoA) (EC 1.3.99.3), encoded by WP_090549740.1.
- (S)-3-Hydroxyhexanoyl-CoA <=> H2O + Trans-Hex-2-enoyl-CoA in the cytosol. 3-hydroxyacyl-CoA dehydratase (3-hydroxyhexanoyl-CoA) (EC 4.2.1.74), no gene assigned.
- FAD + Octanoyl-CoA (n-C8:0CoA) <=> FADH2 + Trans-Oct-2-enoyl-CoA in the cytosol. Acyl-CoA dehydrogenase (octanoyl-CoA) (EC 1.3.99.3), encoded by WP_090549740.1.
- (S)-3-Hydroxyoctanoyl-CoA <=> H2O + Trans-Oct-2-enoyl-CoA in the cytosol. 3-hydroxyacyl-CoA dehydratase (3-hydroxyoctanoyl-CoA) (EC 4.2.1.74), no gene assigned.
- Decanoyl-CoA (n-C10:0CoA) + FAD <=> Trans-Dec-2-enoyl-CoA + FADH2 in the cytosol. Acyl-CoA dehydrogenase (decanoyl-CoA) (EC 1.3.99.3), encoded by WP_090549740.1.
- (S)-3-Hydroxydecanoyl-CoA <=> Trans-Dec-2-enoyl-CoA + H2O in the cytosol. 3-hydroxyacyl-CoA dehydratase (3-hydroxydecanoyl-CoA) (EC 4.2.1.74), no gene assigned.
- Dodecanoyl-CoA (n-C12:0CoA) + FAD => Trans-Dodec-2-enoyl-CoA + FADH2 in the cytosol. Acyl-CoA dehydrogenase (dodecanoyl-CoA) (EC 1.3.99.3), encoded by WP_090549740.1.
- (S)-3-Hydroxydodecanoyl-CoA <=> Trans-Dodec-2-enoyl-CoA + H2O in the cytosol. 3-hydroxyacyl-CoA dehydratase (3-hydroxydodecanoyl-CoA) (EC 4.2.1.74), no gene assigned.
- FAD + Tetradecanoyl-CoA (n-C14:0CoA) <=> FADH2 + Trans-Tetradec-2-enoyl-CoA in the cytosol. Acyl-CoA dehydrogenase (tetradecanoyl-CoA) (EC 1.3.99.3), encoded by WP_090549740.1.
- Tetradecenoyl-CoA (n-C14:1CoA) <=> Trans-Tetradec-2-enoyl-CoA in the cytosol. 3-cis-2-trans-enoyl-CoA isomerase (EC 5.3.3.8), encoded by WP_090549328.1.
- (S)-3-Hydroxytetradecanoyl-CoA <=> H2O + Trans-Tetradec-2-enoyl-CoA in the cytosol. 3-hydroxyacyl-CoA dehydratase (3-hydroxytetradecanoyl-CoA) (EC 4.2.1.74), no gene assigned.
- FAD + Palmitoyl-CoA (n-C16:0CoA) <=> FADH2 + Trans-Hexadec-2-enoyl-CoA in the cytosol. Acyl-CoA dehydrogenase (hexadecanoyl-CoA) (EC 1.3.99.3), encoded by WP_090549740.1.
- Hexadecenoyl-CoA (n-C16:1CoA) <=> Trans-Hexadec-2-enoyl-CoA in the cytosol. 3-cis-2-trans-enoyl-CoA isomerase (EC 5.3.3.8), encoded by WP_090549328.1.
- FAD + Stearoyl-CoA (n-C18:0CoA) <=> FADH2 + Trans-Octadec-2-enoyl-CoA in the cytosol. Acyl-CoA dehydrogenase (octadecanoyl-CoA), encoded by WP_090549740.1.
- Octadecenoyl-CoA (n-C18:1CoA) <=> Trans-Octadec-2-enoyl-CoA in the cytosol. 3-cis-2-trans-enoyl-CoA isomerase (EC 5.3.3.8), encoded by WP_090549328.1.
- (S)-3-Hydroxybutanoyl-CoA + NAD+ => Acetoacetyl-CoA + H+ + NADH in the cytosol. 3-hydroxyacyl-CoA dehydrogenase (acetoacetyl-CoA) (EC 1.1.1.35), encoded by WP_090549328.1.
- (S)-3-Hydroxyhexanoyl-CoA + NAD+ => 3-Oxohexanoyl-CoA + H+ + NADH in the cytosol. 3-hydroxyacyl-CoA dehydrogenase (3-oxohexanoyl-CoA) (EC 1.1.1.35), encoded by WP_090549328.1.
- (S)-3-Hydroxyoctanoyl-CoA + NAD+ => 3-Oxooctanoyl-CoA + H+ + NADH in the cytosol. 3-hydroxyacyl-CoA dehydrogenase (3-oxooctanoyl-CoA) (EC 1.1.1.35), encoded by WP_090549328.1.
- (S)-3-Hydroxydecanoyl-CoA + NAD+ => 3-Oxodecanoyl-CoA + H+ + NADH in the cytosol. 3-hydroxyacyl-CoA dehydrogenase (3-oxodecanoyl-CoA) (EC 1.1.1.35), encoded by WP_090549328.1.
- (S)-3-Hydroxydodecanoyl-CoA + NAD+ => 3-Oxododecanoyl-CoA + H+ + NADH in the cytosol. 3-hydroxyacyl-CoA dehydrogenase (3-oxododecanoyl-CoA) (EC 1.1.1.35), encoded by WP_090549328.1.
- (S)-3-Hydroxytetradecanoyl-CoA + NAD+ => 3-Oxotetradecanoyl-CoA + H+ + NADH in the cytosol. 3-hydroxyacyl-CoA dehydrogenase (3-oxotetradecanoyl-CoA) (EC 1.1.1.35), encoded by WP_090549328.1.
- 3-Oxohexadecanoyl-CoA + H+ + NADH <=> (S)-3-Hydroxyhexadecanoyl-CoA + NAD+ in the cytosol. 3-hydroxyacyl-CoA dehydrogenase (3-oxohexadecanoyl-CoA) (EC 1.1.1.35), no gene assigned.
- (S)-3-Hydroxyhexadecanoyl-CoA + NAD+ => 3-Oxohexadecanoyl-CoA + H+ + NADH in the cytosol. 3-hydroxyacyl-CoA dehydrogenase (3-oxohexadecanoyl-CoA) (EC 1.1.1.35), encoded by WP_090549328.1.
- 3-Oxooctadecanoyl-CoA + H+ + NADH <=> (S)-3-Hydroxyoctadecanoyl-CoA + NAD+ in the cytosol. 3-hydroxyacyl-CoA dehydrogenase (3-oxooctadecanoyl-CoA), peroxisomal (EC 1.1.1.35), no gene assigned.
- (S)-3-Hydroxyoctadecanoyl-CoA + NAD+ => 3-Oxooctadecanoyl-CoA + H+ + NADH in the cytosol. 3-hydroxyacyl-CoA dehydrogenase (3-oxooctadecanoyl-CoA) (EC 1.1.1.35), encoded by WP_090549328.1.

Genes: WP_090553739.1, WP_090553732.1, WP_090553734.1, WP_090549740.1, WP_090552212.1, WP_090552230.1, WP_090550067.1, WP_090549328.1, WP_090552219.1

Subsystem: Membrane Lipid Metabolism